Organism: Manihot esculenta
Source: MapMan bin assignment (MapMan store resource 540)

Genes assigned to this bin (2):
- LOC110604441 (cullin-3A)
- LOC110615837 (cullin-3A)

MapMan bin: Protein homeostasis > ubiquitin-proteasome system > ubiquitin-fold protein conjugation > Cullin-based ubiquitylation complexes > CUL3-BTB E3 ubiquitin ligase complexes > scaffold component CUL3
Identifier: 19.2.2.8.2.1
Parent bin: Protein homeostasis > ubiquitin-proteasome system > ubiquitin-fold protein conjugation > Cullin-based ubiquitylation complexes > CUL3-BTB E3 ubiquitin ligase complexes
